Organism: Danio rerio

Ligands in cell-cell communication lists:
1. bmp10: listed by CellChatDB; BMP10 signalling; secreted signaling; KEGG: mmu04350; PMID 26893264, 25620979
2. bmp10l: listed by CellChatDB; BMP10 signalling; secreted signaling; KEGG: mmu04350; PMID 26893264, 25620979
3. gdf2 (Growth/differentiation factor 2): listed by CellChatDB; BMP10 signalling; secreted signaling; KEGG: mmu04350; PMID 26893264

Receptor: acvrl1+acvr2ab